Organism: Mus musculus (translated from human by orthology)

Regulation collected from pathway and interaction resources:
1. Akt1 (RAC-alpha serine/threonine-protein kinase) activates [this gene product] [Lit-BM-17, PhosphoSite, SIGNOR, iPTMnet; PMID 22450747, 19176382, 21460185]
2. Fyn (Tyrosine-protein kinase Fyn) activates (majority of sources) or inhibits [this gene product] [NCI-PID, PhosphoSite, SIGNOR, Wang, iPTMnet; PMID 16841086, 26001218, 18469807]
3. Cdk5 (Cyclin-dependent kinase 5) activates [this gene product] [PhosphoSite, SIGNOR, Wang, iPTMnet; PMID 18487454]
4. Signalling regulators without a cited paper, each activates [this gene product]: Ngf, Ntrk1 [Wang]
5. Phosphorylation at Ser274 by Cdk5 [SIGNOR; PMID 18487454]
6. Phosphorylation at Ser281 by Cdk5 [SIGNOR; PMID 18487454]
7. Phosphorylation at Ser586 by Cdk5 [PhosphoSite]
8. Phosphorylation at Ser609 by Cdk5 [PhosphoSite, SIGNOR; PMID 18487454]
9. Phosphorylation at Ser802 by Akt1 [PhosphoSite]
10. Phosphorylation at Ser979 by Akt1 [PhosphoSite, SIGNOR; PMID 19176382]
11. Phosphorylation at Ser987 by Akt1 [PhosphoSite, SIGNOR; PMID 19176382]
12. Phosphorylation at Tyr1032 by Fyn [SIGNOR; PMID 16841086]
13. Phosphorylation at Tyr1124 by Fyn [SIGNOR; PMID 16841086]
14. Binding partners, no direction known: Pik3r1 [HPRD, Wang; PMID 11136977]; Plcg1 [Adhesome, HPRD; PMID 11823862]

Target: Agap2
Identifier: Q3UHD9
Protein name: Arf-GAP with GTPase, ANK repeat and PH domain-containing protein 2